EMBL GEMs Winogradskyella jejuensis DSM 25330: Nitrogen metabolism
Organism: Winogradskyella jejuensis DSM 25330
6 reactions and 4 genes.
The model file names no subsystems; reactions are grouped by the subsystem or pathway that their identifiers have in BiGG, VMH, KEGG or MetaCyc, so a group may be only a fragment of its pathway.

- Allantoin + H2O → Allantoate + H+ in the cytosol. Allantoinase (EC 3.5.2.5), encoded by WP_073084568.1 or WP_073087471.1.
- CO2 + 5,10-Methylenetetrahydrofolate + NADH + Ammonium → Glycine + NAD+ + 5,6,7,8-Tetrahydrofolate in the cytosol. GLYCL 2 (EC 2.1.2.10), encoded by WP_073086402.1.
- CO2 + H2O ⇌ Carbonic acid in the cytosol. Carboxylic acid dissociation, encoded by WP_073084219.1.
- 3 Ubiquinol-8 [cytosol] + 2 H+ [periplasm] + Nitrite [periplasm] → 3 Ubiquinone-8 [cytosol] + 2 H2O [periplasm] + Ammonium [periplasm]. Nitrite Reductase (Ubiquinole-8, periplasm), no gene assigned.
- 3 Menaquinol 8 [cytosol] + 2 H+ [periplasm] + Nitrite [periplasm] → 3 Menaquinone 8 [cytosol] + 2 H2O [periplasm] + Ammonium [periplasm]. Nitrite Reductase (Menaquinole-8, periplasm), no gene assigned.
- 2 H+ + H2O + (-)-Ureidoglycolate → CO2 + Glyoxylate + 2 Ammonium in the cytosol. Ureidoglycolate hydrolase (EC 3.5.3.19), no gene assigned.

Genes: WP_073084568.1, WP_073087471.1, WP_073086402.1, WP_073084219.1